Glycine biosynthesis in Photobacterium aquae

Class: Amino-acid biosynthesis. Proteins placed by automatic annotation (unreviewed entries).

Sub-pathway: glycine from L-serine
Step 1 of 1: glycine hydroxymethyltransferase (EC 2.1.2.1). Genes: glyA (ABT56_10605, A0A0J1H292)
  (6R)-5,10-methylene-5,6,7,8-tetrahydrofolate + glycine + H2O = (6S)-5,6,7,8-tetrahydrofolate + L-serine [RHEA:15481]
